Drug metabolism - other enzymes - Labrus mixtus (cuckoo wrasse)
KEGG pathway lmix00983
Organism: Labrus mixtus (cuckoo wrasse) (Eukaryotes > Animals > Fishes > other Teleostei)
The steps and any description are KEGG's general ones. This genome's genes are matched to them by orthology.
Class: Metabolism > Xenobiotics biodegradation and metabolism

Reactions:
- 5'-Deoxy-5-fluorocytidine => Doxifluridine (JP19/INN). 5'-Deoxy-5-fluorocytidine + H2O <=> 5'-Deoxy-5-fluorouridine + Ammonia (R08221, EC 3.5.4.5). Catalysed by cytidine deaminase: zgc:103586 (132958762), cdab (132977471).
- Doxifluridine (JP19/INN) => Fluorouracil (JP19/USP/INN). 5'-Deoxy-5-fluorouridine + Orthophosphate <=> 5-FU + 5-Deoxyribose-1-phosphate (R08222, EC 2.4.2.4). Catalysed by thymidine phosphorylase: tymp (132956516).
- Fluorouracil (JP19/USP/INN) => 5,6-Dihydro-5-fluorouracil. 5-FU + NADPH + H+ <=> 5,6-Dihydro-5-fluorouracil + NADP+ (R08226, EC 1.3.1.2). Catalysed by dihydropyrimidine dehydrogenase (NADP+): dpydb (132978617).
- 5,6-Dihydro-5-fluorouracil => alpha-Fluoro-beta-ureidopropionic acid. 5,6-Dihydro-5-fluorouracil + H2O <=> alpha-Fluoro-beta-ureidopropionic acid (R08227, EC 3.5.2.2). Catalysed by dihydropyrimidinase: dpys (132984401).
- alpha-Fluoro-beta-ureidopropionic acid => alpha-Fluoro-beta-alanine. alpha-Fluoro-beta-ureidopropionic acid + H2O <=> alpha-Fluoro-beta-alanine + CO2 + Ammonia (R08228, EC 3.5.1.6). Catalysed by beta-ureidopropionase: upb1 (132973696).
- Fluorouracil (JP19/USP/INN) <=> 5-Fluorouridine. 5-FU + alpha-D-Ribose 1-phosphate <=> 5-Fluorouridine + Orthophosphate (R08229, EC 2.4.2.3). Catalysed by uridine phosphorylase: upp1 (132983942), upp2 (132987345).
- 5-Fluorouridine => 5-Fluorouridine monophosphate. 5-Fluorouridine + ATP <=> 5-Fluorouridine monophosphate + ADP (R08232, EC 2.7.1.48). Catalysed by uridine kinase: uck2a (132958244), uck2b (132978886), si:ch211-243j20.2 (132984681), uckl1b (132989494), uckl1a (132989860), uck1 (132992536).
- 5-Fluorouridine monophosphate => 5-Fluorouridine diphosphate. ATP + 5-Fluorouridine monophosphate <=> ADP + 5-Fluorouridine diphosphate (R11891, EC 2.7.4.14). Catalysed by UMP-CMP kinase: cmpk1 (132978815).
- 5-Fluorouridine diphosphate => 5-Fluorodeoxyuridine diphosphate. 5-Fluorodeoxyuridine diphosphate + Thioredoxin disulfide + H2O <=> 5-Fluorouridine diphosphate + Thioredoxin (R11893, EC 1.17.4.1). Catalysed by ribonucleoside-diphosphate reductase subunit M1: 132980627, 132988209; ribonucleoside-diphosphate reductase subunit M2: 132985461, rrm2b (132990951).
- 5-Fluorodeoxyuridine diphosphate => 5-Fluorodeoxyuridine triphosphate. ATP + 5-Fluorodeoxyuridine diphosphate <=> ADP + 5-Fluorodeoxyuridine triphosphate (R11895, EC 2.7.4.6). Catalysed by nucleoside-diphosphate kinase: nme4 (132954130), 132955454, nme7 (132956816), nme6 (132985035), 132995487, nme3 (132995772).
- 5-Fluorodeoxyuridine triphosphate => 5-Fluorodeoxyuridine monophosphate. 5-Fluorodeoxyuridine triphosphate + H2O <=> 5-Fluorodeoxyuridine monophosphate + Diphosphate (R11896, EC 3.6.1.23). Catalysed by dUTP diphosphatase: dut (132967015).
- 5-Fluorodeoxyuridine monophosphate => 5-Fluorodeoxyuridine diphosphate. ATP + 5-Fluorodeoxyuridine monophosphate <=> ADP + 5-Fluorodeoxyuridine diphosphate (R11892, EC 2.7.4.14). Catalysed by UMP-CMP kinase: cmpk1.
- 5-Fluorouridine diphosphate => 5-Fluorouridine triphosphate. ATP + 5-Fluorouridine diphosphate <=> ADP + 5-Fluorouridine triphosphate (R11894, EC 2.7.4.6). Catalysed by nucleoside-diphosphate kinase: nme4, 132955454, nme7, nme6, 132995487, nme3.
- Fluorouracil (JP19/USP/INN) <=> Floxuridine (USP/INN). 5-FU + 2-Deoxy-D-ribose 1-phosphate <=> 5-Fluorodeoxyuridine + Orthophosphate (R08230, EC 2.4.2.4). Catalysed by thymidine phosphorylase: tymp.
- Floxuridine (USP/INN) => 5-Fluorodeoxyuridine monophosphate. 5-Fluorodeoxyuridine + ATP <=> 5-Fluorodeoxyuridine monophosphate + ADP (R08233, EC 2.7.1.21). Catalysed by thymidine kinase: tk2 (132975778), tk1 (132983958).
- Fluorouracil (JP19/USP/INN) => 5-Fluorouridine monophosphate. 5-FU + 5-Phospho-alpha-D-ribose 1-diphosphate <=> 5-Fluorouridine monophosphate + Diphosphate (R08231, EC 2.4.2.10). Catalysed by uridine monophosphate synthetase: umps (132987009).
- Mercaptopurine (INN) => 6-Thiourate. 6-Mercaptopurine + 2 H2O + 2 Oxygen <=> 6-Thiourate + 2 Hydrogen peroxide (R08235, EC 1.17.3.2). Catalysed by xanthine dehydrogenase/oxidase: xdh (132959576).
- Mercaptopurine (INN) => 6-Methylmercaptopurine. 6-Mercaptopurine + S-Adenosyl-L-methionine <=> 6-Methylmercaptopurine + S-Adenosyl-L-homocysteine (R08236, EC 2.1.1.67). Catalysed by thiopurine S-methyltransferase: 132990665.
- 6-Methylmercaptopurine => 6-Methylthiopurine 5'-monophosphate ribonucleotide. 6-Methylmercaptopurine + 5-Phospho-alpha-D-ribose 1-diphosphate <=> 6-Methylthiopurine 5'-monophosphate ribonucleotide + Diphosphate (R08238, EC 2.4.2.8). Catalysed by hypoxanthine phosphoribosyltransferase: hprt1l (132972331), hprt1 (132982394).
- Mercaptopurine (INN) => 6-Thioinosine-5'-monophosphate. 6-Mercaptopurine + 5-Phospho-alpha-D-ribose 1-diphosphate <=> 6-Thioinosine-5'-monophosphate + Diphosphate (R08237, EC 2.4.2.8). Catalysed by hypoxanthine phosphoribosyltransferase: hprt1l, hprt1.
- 6-Thioinosine-5'-monophosphate => 6-Methylthiopurine 5'-monophosphate ribonucleotide. 6-Thioinosine-5'-monophosphate + S-Adenosyl-L-methionine <=> 6-Methylthiopurine 5'-monophosphate ribonucleotide + S-Adenosyl-L-homocysteine (R08239, EC 2.1.1.67). Catalysed by thiopurine S-methyltransferase: 132990665.
- 6-Thioinosine-5'-monophosphate => 6-Thioxanthine 5'-monophosphate. 6-Thioinosine-5'-monophosphate + NAD+ + H2O <=> 6-Thioxanthine 5'-monophosphate + NADH + H+ (R08240, EC 1.1.1.205). Catalysed by IMP dehydrogenase: impdh1b (132956807), 132972388, 132972393, impdh2 (132989563).
- 6-Thioxanthine 5'-monophosphate => 6-Thioguanosine monophosphate. 6-Thioxanthine 5'-monophosphate + ATP + L-Glutamine + H2O <=> 6-Thioguanosine monophosphate + AMP + Diphosphate + L-Glutamate (R08244, EC 6.3.5.2). Catalysed by GMP synthase (glutamine-hydrolysing): gmps (132980228).
- 6-Thioguanosine monophosphate => 6-Methylthioguanosine monophosphate. 6-Thioguanosine monophosphate + S-Adenosyl-L-methionine <=> 6-Methylthioguanosine monophosphate + S-Adenosyl-L-homocysteine (R08246, EC 2.1.1.67). Catalysed by thiopurine S-methyltransferase: 132990665.
- 6-Mercaptopurine ribonucleoside triphosphate => 6-Thioinosine-5'-monophosphate. 6-Mercaptopurine ribonucleoside triphosphate + H2O <=> 6-Thioinosine-5'-monophosphate + Diphosphate (R08243, EC 3.6.1.66). Catalysed by XTP/dITP diphosphohydrolase: itpa (132958996).
- Tioguanine (INN) => 6-Thioguanosine monophosphate. Thioguanine + 5-Phospho-alpha-D-ribose 1-diphosphate <=> 6-Thioguanosine monophosphate + Diphosphate (R08245, EC 2.4.2.8). Catalysed by hypoxanthine phosphoribosyltransferase: hprt1l, hprt1.
- Isoniazid (JP19/USP/INN) => N-Acetylisoniazid. Acetyl-CoA + Isoniazid <=> CoA + N-Acetylisoniazid (R08248, EC 2.3.1.5). Catalysed by arylamine N-acetyltransferase: 132979992.
- Acetylhydrazine => N,N'-Diacetylhydrazine. Acetyl-CoA + Acetylhydrazine <=> CoA + N,N'-Diacetylhydrazine (R08250, EC 2.3.1.5). Catalysed by arylamine N-acetyltransferase: 132979992.
- Hydrazine => Acetylhydrazine. Acetyl-CoA + Hydrazine <=> CoA + Acetylhydrazine (R11902, EC 2.3.1.5). Catalysed by arylamine N-acetyltransferase: 132979992.
- Hepatotoxins => R-S-Glutathione. Hepatotoxins + Glutathione <=> R-S-Glutathione (R11905, EC 2.5.1.18). Catalysed by glutathione S-transferase: 132956110, gstt2 (132974292), gstt1a (132974759), gsta.1 (132975223), 132975401, mgst3a (132978906), mgst2 (132982364), 132989917, 132990957, 132991046, mgst3b (132993218).
- SN-38 => SN38 glucuronide. SN-38 + UDP-glucuronate <=> SN38 glucuronide + UDP (R08259, EC 2.4.1.17). Catalysed by glucuronosyltransferase: 132955050, 132958057, 132958058, 132972651, 132974747, 132974748, 132974749, 132975059, 132975071, 132975080, 132975089, 132978781, 132986983, 132986986, ugt5d1 (132987983), 132987984.
- SN38 glucuronide => SN-38. SN38 glucuronide + H2O <=> SN-38 + D-Glucuronate (R08260, EC 3.2.1.31). Catalysed by beta-glucuronidase: gusb (132988450).
